Organism: Desulfitobacterium dichloroeliminans LMG P-21439. Proteins placed by automatic annotation (unreviewed entries).

Member: pyridoxal 5'-phosphate synthase (glutamine hydrolyzing) (EC 4.3.3.6). Genes: pdxS (Desdi_0854, L0F5B0)
  aldehydo-D-ribose 5-phosphate + D-glyceraldehyde 3-phosphate + L-glutamine = pyridoxal 5'-phosphate + L-glutamate + phosphate + 3 H2O + H(+) [RHEA:31507]
Member: pyridoxal 5'-phosphate synthase (glutamine hydrolyzing) (EC 4.3.3.6); glutaminase (EC 3.5.1.2). Genes: pdxT (Desdi_0855, L0F5Y6)
  aldehydo-D-ribose 5-phosphate + D-glyceraldehyde 3-phosphate + L-glutamine = pyridoxal 5'-phosphate + L-glutamate + phosphate + 3 H2O + H(+) [RHEA:31507]
  L-glutamine + H2O = L-glutamate + NH4(+) [RHEA:15889]

Pathway: pyridoxal 5'-phosphate biosynthesis (cofactor biosynthesis) in Desulfitobacterium dichloroeliminans LMG P-21439.
